A KEGG organism pathway
Organism: Halohasta litchfieldiae (Prokaryotes > Archaea > Methanobacteriota > Halohasta)
Projected from a reference pathway through KEGG orthologs, so not all of it need apply to this organism.
Only part of this genome's gene assignments is listed here.

Reaction sequence 1
Step 1: Chorismate => Anthranilate. Chorismate + Ammonia <=> Anthranilate + Pyruvate + H2O (R00985, EC 4.1.3.27). Catalysed by anthranilate synthase component I: halTADL_0887, halTADL_0933; anthranilate synthase component II: halTADL_0886, halTADL_0932. Alternatively: Chorismate + L-Glutamine <=> Anthranilate + Pyruvate + L-Glutamate (R00986, EC 4.1.3.27). Catalysed by anthranilate synthase component I: halTADL_0887, halTADL_0933; anthranilate synthase component II: halTADL_0886, halTADL_0932.
Step 2: Anthranilate <=> N-(5-Phospho-D-ribosyl)anthranilate. N-(5-Phospho-D-ribosyl)anthranilate + Diphosphate <=> Anthranilate + 5-Phospho-alpha-D-ribose 1-diphosphate (R01073, EC 2.4.2.18). Catalysed by anthranilate phosphoribosyltransferase: halTADL_0889, halTADL_3066.
Step 3: N-(5-Phospho-D-ribosyl)anthranilate <=> 1-(2-Carboxyphenylamino)-1-deoxy-D-ribulose 5-phosphate (R03509, EC 5.3.1.24). Catalysed by phosphoribosylanthranilate isomerase: halTADL_0888.
Step 4: 1-(2-Carboxyphenylamino)-1-deoxy-D-ribulose 5-phosphate <=> Indoleglycerol phosphate. 1-(2-Carboxyphenylamino)-1-deoxy-D-ribulose 5-phosphate <=> Indoleglycerol phosphate + CO2 + H2O (R03508, EC 4.1.1.48). Catalysed by indole-3-glycerol phosphate synthase: halTADL_0578.
Step 5: Indoleglycerol phosphate <=> L-Tryptophan. L-Serine + Indoleglycerol phosphate <=> L-Tryptophan + D-Glyceraldehyde 3-phosphate + H2O (R02722, EC 4.2.1.20). Catalysed by tryptophan synthase alpha chain: halTADL_0576; tryptophan synthase beta chain: halTADL_0577.

Reaction sequence 2 (genes listed for only part of it)
Step 1: Phosphoenolpyruvate + D-Erythrose 4-phosphate => 2-Dehydro-3-deoxy-D-arabino-heptonate 7-phosphate. Reaction R01826.
Step 2: 2-Dehydro-3-deoxy-D-arabino-heptonate 7-phosphate => 3-Dehydroquinate. Reaction R03083.
Step 3: 3-Dehydroquinate <=> 3-Dehydroshikimate. 3-Dehydroquinate <=> 3-Dehydroshikimate + H2O (R03084, EC 4.2.1.10). Catalysed by 3-dehydroquinate dehydratase I: halTADL_0997.
Step 4: 3-Dehydroshikimate <=> Shikimate. Shikimate + NADP+ <=> 3-Dehydroshikimate + NADPH + H+ (R02413, EC 1.1.1.25). Catalysed by shikimate dehydrogenase: halTADL_0935.
Step 5: Shikimate => Shikimate 3-phosphate. ATP + Shikimate <=> ADP + Shikimate 3-phosphate (R02412, EC 2.7.1.71). Catalysed by shikimate kinase: halTADL_2582.
Step 6: Shikimate 3-phosphate <=> 5-O-(1-Carboxyvinyl)-3-phosphoshikimate. Phosphoenolpyruvate + Shikimate 3-phosphate <=> Orthophosphate + 5-O-(1-Carboxyvinyl)-3-phosphoshikimate (R03460, EC 2.5.1.19). Catalysed by 3-phosphoshikimate 1-carboxyvinyltransferase: halTADL_2327.
Step 7: 5-O-(1-Carboxyvinyl)-3-phosphoshikimate => Chorismate. 5-O-(1-Carboxyvinyl)-3-phosphoshikimate <=> Chorismate + Orthophosphate (R01714, EC 4.2.3.5). Catalysed by chorismate synthase: halTADL_0381.

Reaction sequence 3
Step 1: Chorismate <=> Prephenate (R01715, EC 5.4.99.5). Catalysed by chorismate mutase: halTADL_2583.
Step 2: Prephenate => Phenylpyruvate. Prephenate <=> Phenylpyruvate + H2O + CO2 (R01373, EC 4.2.1.51). Catalysed by prephenate dehydratase: halTADL_2073.
Step 3: Phenylpyruvate <=> L-Phenylalanine. L-Phenylalanine + 2-Oxoglutarate <=> Phenylpyruvate + L-Glutamate (R00694, EC 2.6.1.1, 2.6.1.9). Catalysed by aspartate aminotransferase: halTADL_0403, halTADL_1638, halTADL_3081; histidinol-phosphate aminotransferase: halTADL_2536.

Reaction sequence 4
Step 1: Chorismate <=> Prephenate. Reaction R01715 (halTADL_2583), as in step 1 of reaction sequence 3.
Step 2: Prephenate <=> 3-(4-Hydroxyphenyl)pyruvate. Prephenate + NAD+ <=> 3-(4-Hydroxyphenyl)pyruvate + CO2 + NADH + H+ (R01728, EC 1.3.1.12). Catalysed by prephenate dehydrogenase: halTADL_1168.
Step 3: 3-(4-Hydroxyphenyl)pyruvate <=> L-Tyrosine. L-Tyrosine + 2-Oxoglutarate <=> 3-(4-Hydroxyphenyl)pyruvate + L-Glutamate (R00734, EC 2.6.1.1, 2.6.1.9). Catalysed by aspartate aminotransferase: halTADL_0403, halTADL_1638, halTADL_3081; histidinol-phosphate aminotransferase: halTADL_2536.

Further reactions
* L-Arogenate => L-Phenylalanine. L-Arogenate <=> L-Phenylalanine + H2O + CO2 (R00691, EC 4.2.1.51). Catalysed by prephenate dehydratase: halTADL_2073.
* Indoleglycerol phosphate <=> Indole. Indoleglycerol phosphate <=> Indole + D-Glyceraldehyde 3-phosphate (R02340, EC 4.2.1.20). Catalysed by tryptophan synthase alpha chain: halTADL_0576; tryptophan synthase beta chain: halTADL_0577.
* Indole => L-Tryptophan. L-Serine + Indole <=> L-Tryptophan + H2O (R00674, EC 4.2.1.20). Catalysed by tryptophan synthase alpha chain: halTADL_0576; tryptophan synthase beta chain: halTADL_0577.
* 6-Deoxy-5-ketofructose 1-phosphate + L-Aspartate 4-semialdehyde => 2-Amino-3,7-dideoxy-D-threo-hept-6-ulosonic acid. L-Aspartate 4-semialdehyde + 6-Deoxy-5-ketofructose 1-phosphate <=> 2-Amino-3,7-dideoxy-D-threo-hept-6-ulosonic acid + Hydroxypyruvaldehyde phosphate (R08568, EC 2.2.1.10). Catalysed by fructose-bisphosphate aldolase / 2-amino-3,7-dideoxy-D-threo-hept-6-ulosonate synthase: halTADL_0575.
* 2-Amino-3,7-dideoxy-D-threo-hept-6-ulosonic acid => 3-Dehydroquinate. 2-Amino-3,7-dideoxy-D-threo-hept-6-ulosonic acid + H2O + NAD+ <=> 3-Dehydroquinate + Ammonia + NADH + H+ (R08569, EC 1.4.1.24). Catalysed by 3-dehydroquinate synthase II: halTADL_0574.

The pathway described above: Phenylalanine, tyrosine and tryptophan biosynthesis - Halohasta litchfieldiae
KEGG pathway hae00400
Class: Metabolism > Amino acid metabolism

Modules complete in this genome
* Tryptophan biosynthesis, chorismate => tryptophan (M00023)
